Glutamate metabolism in Corynebacterium glyciniphilum AJ 3170
Subsystem of EMBL GEMs Corynebacterium glyciniphilum AJ 3170, a genome-scale metabolic model of Corynebacterium glyciniphilum AJ 3170. It holds 4 reactions and 7 genes.
The model file names no subsystems; reactions are grouped by the subsystem or pathway that their identifiers have in BiGG, VMH, KEGG or MetaCyc, so a group may be only a fragment of its pathway.

- L-Glutamine + H2O -> L-Glutamate + Ammonium in the cytosol. Glutaminase (EC 6.3.5.5), encoded by WP_038545167.1 or WP_038549006.1 or WP_052540954.1.
- L-Glutamate + H+ -> 4-Aminobutanoate + CO2 in the cytosol. Glutamate Decarboxylase (EC 4.1.1.15), encoded by WP_038545183.1.
- L-Glutamate + H2O + NADP+ <-> 2-Oxoglutarate + H+ + NADPH + Ammonium in the cytosol. Glutamate dehydrogenase (NADP) (EC 1.4.1.4), encoded by WP_038548029.1.
- 2-Oxoglutarate + L-Glutamine + H+ + NADPH -> 2 L-Glutamate + NADP+ in the cytosol. Glutamate synthase (NADPH) (EC 1.4.1.13), encoded by WP_038550572.1 and WP_038553600.1.